RNA processing > RNA modification > tRNA methylation > TRM7-TRM732/TRM734 tRNA cytidine/guanosine-methyltransferase complex > component TRM7
Lactuca sativa, MapMan bin assignment (PLAZA 5.0)

Identifier: 16.5.7.2.1
Parent bin: RNA processing > RNA modification > tRNA methylation > TRM7-TRM732/TRM734 tRNA cytidine/guanosine-methyltransferase complex

Genes assigned to this bin (1):
- Lsat_1_v5_gn_8_99960
